EMBL GEMs Ralstonia solanacearum GMI1000: Reactions with no subsystem
Organism: Ralstonia solanacearum GMI1000
17 reactions and 15 genes.

1. Alcohol dehydrogenase (propanol), EC 1.1.1.202
   NAD+ + 1-Propanol ⇌ H+ + NADH + Propanal  (cytosol)
   Genes: WP_011001709.1

2. Arsenate reductase (thioredoxin), EC 1.20.4.4
   Arsenate + Reduced thioredoxin → Arsenite + H2O + Oxidized thioredoxin  (cytosol)
   Genes: WP_011004417.1

3. 4 carboxymuconolactone decarboxylase, EC 4.1.1.44
   4-Carboxymuconolactone → CO2 + H+ + 5-Oxo-4,5-dihydrofuran-2-acetate  (cytosol)
   Genes: WP_011000589.1

4. CYSS2, EC 2.5.1.47
   O-Acetyl-L-serine + Thiosulfate → Acetate + S-Sulfo-L-cysteine  (cytosol)
   Genes: WP_011000869.1

5. SCYSSL
   2 Reduced glutathione + S-Sulfo-L-cysteine ⇌ L-Cysteine + Oxidized glutathione + H+ + Sulfite  (cytosol)

6. Cysteine lyase (nadph)
   L-Cysteine + H+ + NADPH → L-Alanine + Hydrogen sulfide + NADP+  (cytosol)
   Genes: WP_011003994.1

7. Biomass reaction
   0.000215957 10-Formyltetrahydrofolate + 0.497466 L-Alanine + 0.000215957 S-Adenosyl-L-methionine + 0.286451 L-Arginine + 0.233442 L-Asparagine + 0.233442 L-Aspartate + 52.4155 ATP + 0.00504062 Calcium + 0.00504062 Chloride + 0.000557809 CoA + 9.68419e-05 Co2+ + 0.129292 CTP + 0.000686609 Cu2+ + 0.0886878 L-Cysteine + 0.0253397 DATP + 0.0261638 DCTP + 0.0261638 DGTP + 0.0253397 DTTP + 0.000215957 FAD + 0.00650293 Fe2+ + 0.00756142 Fe3+ + 0.254849 L-Glutamine + 0.254849 L-Glutamate + 0.59329 Glycine + 0.208303 GTP + 47.0666 H2O + 0.0917461 L-Histidine + 0.281354 L-Isoleucine + 0.189029 Potassium + 0.436303 L-Leucine + 0.332324 L-Lysine + 0.148832 L-Methionine + 0.00840103 Magnesium + 0.000215957 5,10-Methylenetetrahydrofolate + 0.000669178 Mn2+ + 9.68419e-05 Menaquinol 8 + 0.00177318 NAD+ + 0.000432883 NADP+ + 0.179414 L-Phenylalanine + 0.214074 L-Proline + 0.000215957 Pyridoxal 5'-phosphate + 0.000215957 Riboflavin + 0.208977 L-Serine + 0.004201 Sulfate + 0.000215957 5,6,7,8-Tetrahydrofolate + 0.000215957 Thiamine diphosphate + 0.245675 L-Threonine + 0.0550478 L-Tryptophan + 0.133541 L-Tyrosine + 0.0968419 Undecaprenyl-diphospho-N-acetylmuramoyl-(N-acetylglucosamine)-L-ala-D-glu-meso-2,6-diaminopimeloyl-D-ala-D-ala + 0.139553 UTP + 0.409798 L-Valine + 0.000330231 Zinc → 52.2462 ADP + 52.2462 H+ + 52.242 Phosphate + 0.749462 Diphosphate  (cytosol)

8. 3 hydroxyacyl CoA dehydratase  3 hydroxydodecanoyl CoA
   (S)-3-Hydroxydodecanoyl-CoA ⇌ H2O + Trans Dodec 2 enoyl CoA  (cytosol)
   Genes: WP_011003946.1

9. Glutaredoxin reductase, EC 1.8.4.2
   Glutaredoxin (oxidized) + 2 Reduced glutathione → Glutaredoxin (reduced) + Oxidized glutathione  (cytosol)
   Genes: WP_011000318.1 or grxD [WP_011002810_1]

10. 3 hydroxyacyl CoA dehydrogenase  acetoacetyl CoA
   Acetoacetyl-CoA + H+ + NADH ⇌ NAD+ + S 3 Hydroxybutyryl CoA  (cytosol)
   Genes: WP_011000211.1 or WP_011000435.1

11. 3 hydroxyacyl CoA dehydratase  3 hydroxybutanoyl CoA
   S 3 Hydroxybutyryl CoA ⇌ Crotonoyl-CoA + H2O  (cytosol)
   Genes: WP_011003946.1

12. 3-ketoacyl-CoA thiolase, EC 2.3.1.9
   3-Oxohexanoyl-CoA + CoA → Acetyl-CoA + Butanoyl-CoA  (cytosol)
   Genes: WP_011000243.1

13. Hydroxymethylglutaryl CoA synthase (ir), EC 2.3.3.10
   Acetoacetyl-CoA + Acetyl-CoA + H2O → CoA + H+ + Hydroxymethylglutaryl CoA  (cytosol)

14. OP4ENH3, EC 4.2.1.80
   H2O + 2-Oxopent-4-enoate → 4-Hydroxy-2-oxopentanoate  (cytosol)
   Genes: WP_011004189.1

15. HOPNTAL3, EC 4.1.3.39
   4-Hydroxy-2-oxopentanoate → Acetaldehyde + Pyruvate  (cytosol)
   Genes: WP_011004192.1

16. Phosphoglycerate mutase, EC 5.4.2.12
   3-Phospho-D-glycerate ⇌ D-Glycerate 2-phosphate  (cytosol)
   Genes: WP_011000458.1

17. Succinyldiaminopimelate transaminase, EC 2.6.1.17
   L-Glutamate + N-Succinyl-2-L-amino-6-oxoheptanedioate → 2-Oxoglutarate + N-Succinyl-LL-2,6-diaminoheptanedioate  (cytosol)
   Genes: WP_011002354.1